trans-lycopene biosynthesis II (oxygenic phototrophs and green sulfur bacteria)

Organism: Cucumis sativus
Source: CucumberCyc enzyme list, placed on PMN pathways by enzyme name (computationally predicted pathway/genome database)

Reaction steps:
1. 2 geranylgeranyl diphosphate => prephytoene diphosphate + diphosphate (EC 2.5.1.32; 2.5.1.32-RXN)
   no enzyme is linked to this step in the database
2. prephytoene diphosphate => 15-cis-phytoene + diphosphate (EC 2.5.1.32; RXNARA-8002)
   no enzyme is linked to this step in the database
3. 15-cis-phytoene + a plastoquinone => 15,9'-di-cis-phytofluene + a plastoquinol (RXN-12243)
   enzyme: 15-cis-phytoene desaturase, encoded by Cucsa.234110
   enzyme: 15-cis phytoene desaturase, encoded by Cucsa.338080, Cucsa.095380
4. 15,9'-di-cis-phytofluene + a plastoquinone => 9,15,9'-tri-cis-ζ-carotene + a plastoquinol (RXN-12244)
   enzyme: 15-cis-phytoene desaturase, encoded by Cucsa.234110
   enzyme: 15-cis phytoene desaturase, encoded by Cucsa.338080, Cucsa.095380
5. 9,15,9'-tri-cis-ζ-carotene <=> 9,9'-di-cis-ζ-carotene (EC 5.2.1.12; RXN-11354; spontaneous)
   enzyme: zeta-carotene isomerase, encoded by Cucsa.094780
6. 9,9'-di-cis-ζ-carotene + an electron-transfer quinone => 7,9,9'-cis-neurosporene + an electron-transfer quinol (RXN-11356)
   no enzyme is linked to this step in the database
7. 7,9,9'-cis-neurosporene + an electron-transfer quinone => prolycopene + an electron-transfer quinol (RXN-11357)
   no enzyme is linked to this step in the database
8. prolycopene => all-trans-lycopene (EC 5.2.1.13; RXN-8042)
   enzyme: prolycopene isomerase, encoded by Cucsa.114170, Cucsa.242200

Genes (6): Cucsa.234110, Cucsa.338080, Cucsa.095380, Cucsa.094780, Cucsa.114170, Cucsa.242200

Identifier: PWY-6475
Pathway class: Lycopene Biosynthesis
Part of: superpathway of carotenoid biosynthesis in plants
Linked pathways: geranylgeranyl diphosphate -> geranylgeranyl diphosphate biosynthesis
Evidence in the reference record: computational

Summary (from the reference record of this pathway):
General Background all-trans-lycopene is a bright red carotenoid pigment and phytochemical found in many photosynthetic organisms. Its name is derived from the name of the tomato plant, Solanum lycopersicum, in which it is found in large amounts. all-trans-lycopene is an important intermediate in the biosynthesis of many carotenoids, which are responsible for pigmentation, photosynthesis, and photo-protection in plants, algae, and other photosynthetic organisms. About This Pathway The first committed step of carotenoid biosynthesis is that of the formation of 15-cis-phytoene from all-trans-geranyl-geranyl diphosphate. This conversion is in fact a two-step reaction catalyzed by the enzyme phytoene synthase. Bacteria and plants differ in their conversion of 15-cis-phytoene to all-trans-lycopene. This pathway describes the pathway found in plant and cyanobacteria, while the bacterial pathway is described in trans-lycopene biosynthesis I (bacteria). The first committed step of carotenoid biosynthesis is that of the formation of 15-cis-phytoene from all-trans-geranyl-geranyl diphosphate. This conversion is in fact a two-step reaction catalyzed by the enzyme phytoene synthase. In plants 15-cis-phytoene then undergoes a series of four desaturation reactions leading to the formation of all-trans-lycopene via 9,15,9'-tri-cis-ζ-carotene, 9,9'-di-cis-ζ-carotene and prolycopene. To catalyze this transofrmation, plants and cyanobacteria require two phylogenetically related desaturases and two isomerases, encoded by PDS, Z-ISO, ZDS and CRTISO. The first desaturase, phytoene desaturase (PDS), removes two hydrogens and introduces trans double bonds at 11 and 11', along with a cis bond at the 9 and 9' double bond positions, producing 9,15,9'-tri-cis-ζ-carotene which is isomerized at the 15-cis double bond to 9,9'-di-cis-ζ-carotene by ζ-carotene isomerase (Z-ISO). The downstream steps in the pathway are still under investigation. In one proposed route for all-trans-lycopene formation, the second desaturase, ζ-carotene desaturase (ZDS), removes two hydrogens and introduces cis double bonds at the 7 and 7' positions, leading to formation of conjugated cis double bonds at 7,9 and 7', 9'. Finally, the second isomerase, carotene isomerase (CRTISO), isomerizes the cis double bonds at 7,9 and 7', 9', producing all-trans-lycopene [PMID 18948076, 20335404]. The accumulation of prolycopene in tangerine tomato mutants [PMID 15557094], as well as the biochemical activities tested for CRTISO and ZDS support the existence of this branch of the pathway [PMID 18948076, 15557094]. However, in vitro enzymatic assays reveal that carotene isomerase (CRTISO) can also act directly on 7,9,9'-cis-neurosporene indicating that an isomerization of this intermediate might precede the second desaturation. If this is the case, then the following reaction from 9'-cis-neurosporene to 7',9'-cis-lycopene would be expected to be catalyzed by a ZDS enzyme. The final proposed step in this pathway has not been experimentally verified but researchers hypothesize that CRTISO would catalyze this alternate reaction that leads to the production of all-trans-lycopene [PMID 15557094]. Additional assays revealed that plants use oxidized plastoquinones as electron acceptors in the desaturation sequence. Further research will be required to determine whether different plant species use one or more of these alternative routes for producing all-trans-lycopene in vivo.
